Pathway: Porphyrin metabolism - Priestia sp. MF3
KEGG pathway prie00860
Organism: Priestia sp. MF3 (Prokaryotes > Bacteria > Bacilli > Priestia)
The steps and any description are KEGG's general ones. This genome's genes are matched to them by orthology.
Only part of this genome's gene assignments is listed here.
Class: Metabolism > Metabolism of cofactors and vitamins

Porphyrins are a group of chemical compounds with the backbone ring structure consisting of four linked pyrrole units. Metal complexes of porphyrins, as well as those of corrinoids with the one-carbon shorter ring structure, play important biological roles. They include iron-containing heme, magnesium-containing chlorophyll, nickel-containing coenzyme F430 and cobalt-containing cobamide (such as vitamin B12 coenzyme) as shown in this map.

Siroheme biosynthesis, glutamyl-tRNA => siroheme (module M00846, partly present)
1) L-Glutamyl-tRNA(Glu) => (S)-4-Amino-5-oxopentanoate. L-Glutamyl-tRNA(Glu) + NADPH + H+ <=> (S)-4-Amino-5-oxopentanoate + tRNA(Glu) + NADP+ (R04109, EC 1.2.1.70). Catalysed by glutamyl-tRNA reductase: hemA (ACN5XJ_23300).
2) (S)-4-Amino-5-oxopentanoate => 5-Aminolevulinate. Reaction R02272.
3) 5-Aminolevulinate => Porphobilinogen. 2 5-Aminolevulinate <=> Porphobilinogen + 2 H2O (R00036, EC 4.2.1.24). Catalysed by porphobilinogen synthase: hemB (ACN5XJ_23280).
4) Porphobilinogen => Hydroxymethylbilane. 4 Porphobilinogen + H2O <=> Hydroxymethylbilane + 4 Ammonia (R00084, EC 2.5.1.61). Catalysed by hydroxymethylbilane synthase: hemC (ACN5XJ_23290).
5) Hydroxymethylbilane => Uroporphyrinogen III. Reaction R03165.
6) Uroporphyrinogen III => Precorrin 2. 2 S-Adenosyl-L-methionine + Uroporphyrinogen III <=> 2 S-Adenosyl-L-homocysteine + Precorrin 2 (R03194, EC 2.1.1.107). Catalysed by uroporphyrin-III C-methyltransferase: cobA (ACN5XJ_05905), cobA (ACN5XJ_13060), cobA (ACN5XJ_24510).
7) Precorrin 2 => Sirohydrochlorin. Reaction R03947.
8) Sirohydrochlorin => Siroheme. Reaction R02864.

Further reactions
  Cobalt-sirohydrochlorin => Cobalt-factor III. Cobalt-sirohydrochlorin + S-Adenosyl-L-methionine <=> Cobalt-factor III + S-Adenosyl-L-homocysteine (R05808, EC 2.1.1.151). Catalysed by precorrin-2/cobalt-factor-2 C20-methyltransferase: cobI (ACN5XJ_13080).
  Cobalt-precorrin 4 => Cobalt-precorrin 5A. Cobalt-precorrin 4 + S-Adenosyl-L-methionine <=> Cobalt-precorrin 5A + S-Adenosyl-L-homocysteine (R05810, EC 2.1.1.271). Catalysed by precorrin-4/cobalt-precorrin-4 C11-methyltransferase: cobM (ACN5XJ_13075).
  Cobalt-precorrin 6 => Cobalt-dihydro-precorrin 6. Cobalt-precorrin 6 + NADH + H+ <=> Cobalt-dihydro-precorrin 6 + NAD+ (R05812, EC 1.3.1.106). Catalysed by precorrin-6A/cobalt-precorrin-6A reductase: cobK (ACN5XJ_13100).
  Precorrin 2 => Precorrin 3A. S-Adenosyl-L-methionine + Precorrin 2 <=> S-Adenosyl-L-homocysteine + Precorrin 3A + H+ (R03948, EC 2.1.1.130). Catalysed by precorrin-2/cobalt-factor-2 C20-methyltransferase: cobI.
  Precorrin 4 => Precorrin 5. S-Adenosyl-L-methionine + Precorrin 4 <=> S-Adenosyl-L-homocysteine + Precorrin 5 (R05181, EC 2.1.1.133). Catalysed by precorrin-4/cobalt-precorrin-4 C11-methyltransferase: cobM.
  Precorrin 6X => Precorrin 6Y. Precorrin 6Y + NADP+ <=> Precorrin 6X + NADPH + H+ (R05150, EC 1.3.1.54). Catalysed by precorrin-6A/cobalt-precorrin-6A reductase: cobK.
  Uroporphyrinogen III => Coproporphyrinogen III. Uroporphyrinogen III <=> Coproporphyrinogen III + 4 CO2 (R03197, EC 4.1.1.37). Catalysed by uroporphyrinogen decarboxylase: hemE (ACN5XJ_03085).
  Cob(II)yrinate a,c diamide => Adenosyl cobyrinate a,c diamide. 2 ATP + 2 Cob(II)yrinate a,c diamide + [Reduced NADPH---hemoprotein reductase] <=> 2 Triphosphate + 2 Adenosyl cobyrinate a,c diamide + [Oxidized NADPH---hemoprotein reductase] (R12184, EC 2.5.1.17). Catalysed by cob(I)alamin adenosyltransferase: cobO (ACN5XJ_13050).
  Cob(I)yrinate a,c diamide => Adenosyl cobyrinate a,c diamide. Cob(I)yrinate a,c diamide + ATP <=> Adenosyl cobyrinate a,c diamide + Triphosphate (R05220, EC 2.5.1.17). Catalysed by cob(I)alamin adenosyltransferase: cobO.
  Uroporphyrinogen I => Coproporphyrinogen I. Uroporphyrinogen I <=> Coproporphyrinogen I + 4 CO2 (R04972, EC 4.1.1.37). Catalysed by uroporphyrinogen decarboxylase: hemE.
  Heme => Heme O. Heme + H2O + trans,trans-Farnesyl diphosphate <=> Heme O + Diphosphate (R07411, EC 2.5.1.141). Catalysed by heme o synthase: cyoE (ACN5XJ_06980), cyoE (ACN5XJ_10310).
  Adenosyl cobinamide => Adenosyl cobyrinate hexaamide. Adenosyl cobyrinate hexaamide + (R)-1-Aminopropan-2-ol <=> Adenosyl cobinamide + H2O (R05226, EC 3.5.1.90). Catalysed by adenosylcobinamide hydrolase: ACN5XJ_09835.
  Cob(I)alamin => Cobamide coenzyme. ATP + Cob(I)alamin <=> Triphosphate + Cobamide coenzyme (R01492, EC 2.5.1.17). Catalysed by cob(I)alamin adenosyltransferase: cobO.
  L-Threonine O-3-phosphate => D-1-Aminopropan-2-ol O-phosphate. L-Threonine O-3-phosphate <=> D-1-Aminopropan-2-ol O-phosphate + CO2 (R06530, EC 4.1.1.81). Catalysed by threonine-phosphate decarboxylase: cobD (ACN5XJ_09845).
  Cobinamide => Adenosyl cobinamide. ATP + Cobinamide <=> Triphosphate + Adenosyl cobinamide (R07268, EC 2.5.1.17). Catalysed by cob(I)alamin adenosyltransferase: cobO.
